Organism: Monosiga brevicollis. Proteins placed by automatic annotation (unreviewed entries).

Member: prostaglandin-E synthase (EC 5.3.99.3). Genes: MONBRDRAFT_8222 (A9UZE8)
  prostaglandin H2 = prostaglandin E2 [RHEA:12893]
  prostaglandin H2 = (12S)-hydroxy-(5Z,8E,10E)-heptadecatrienoate + malonaldehyde [RHEA:48644]

Pathway: prostaglandin biosynthesis (lipid metabolism) in Monosiga brevicollis.
